Organism: Selaginella moellendorffii
Source: MapMan bin assignment (PLAZA 5.0)

Component RPP30/POP2 (1):
SMO348G0064

Component RPP29/POP4 (2):
SMO353G0015, SMO302G0051

Component RPP14/POP5 (1):
SMO356G0648

Component RPP25/POP6 or RPP20/POP7 (3):
SMO364G0269, SMO169G0052, SMO134G0143

Component RPP21 (1):
SMO367G0349

MapMan bin: RNA processing > ribonuclease activities > RNA-dependent RNase P complex
Identifier: 16.6.3
Parent bin: RNA processing > ribonuclease activities
Child terms with annotated genes: RNA processing > ribonuclease activities > RNA-dependent RNase P complex > component RPP30/POP2 (1); RNA processing > ribonuclease activities > RNA-dependent RNase P complex > component RPP29/POP4 (2); RNA processing > ribonuclease activities > RNA-dependent RNase P complex > component RPP14/POP5 (1); RNA processing > ribonuclease activities > RNA-dependent RNase P complex > component RPP25/POP6 or RPP20/POP7 (3); RNA processing > ribonuclease activities > RNA-dependent RNase P complex > component RPP21 (1)
